Organism: Erigeron canadensis
Source: MapMan bin assignment (PLAZA 5.0)

Genes assigned to this bin (1):
- ECA233G5345

MapMan bin: Cell wall organisation > cutin and suberin > export > suberin/cutin lipid exporter (DSO)
Identifier: 21.9.4.1
Parent bin: Cell wall organisation > cutin and suberin > export
